Clusters of the STRING functional association network
Organism: Streptomyces tsukubensis
Each line gives the genes, then the name.

OON82890.1, OON81936.1, OON81735.1, OON75344.1, OON75345.1, OON75346.1 -> Mixed, incl. Gluconate transporter, and D-isomer specific 2-hydroxyacid dehydrogenase, NAD-binding domain conserved site 1
OON76723.1, OON76724.1, OON76749.1, OON76725.1, OON76726.1 -> Mixed, incl. NUDIX hydrolase, and Cro/C1-type helix-turn-helix domain
OON82643.1, OON82837.1, OON82838.1, OON83031.1, OON82839.1, OON83047.1, OON82931.1, OON82195.1, OON82323.1, OON81744.1, OON81745.1, OON81746.1, OON81747.1, OON81748.1, OON81749.1, OON81875.1, OON81228.1, OON80562.1, OON80563.1, OON80697.1, OON80651.1, OON80062.1, OON79625.1, OON79713.1, OON78910.1, OON78911.1, dtd, OON77354.1, OON77355.1, OON77357.1, OON76682.1, OON76688.1, OON75333.1, OON74930.1, rbpA, OON74751.1, OON74414.1, OON74004.1, OON73435.1, OON72929.1, OON72930.1, OON72932.1, OON72530.1, OON72531.1, murQ, OON72346.1, OON72347.1, OON72304.1, OON72305.1, OON72321.1, OON72322.1, OON72323.1, OON72324.1, OON72325.1, OON72052.1, OON72053.1, OON72062.1 -> Mostly uncharacterized, incl. Beta-lactamase/transpeptidase-like, and Transmembrane secretion effector
OON82643.1, OON82837.1, OON82838.1, OON83031.1, OON82839.1, OON83047.1, OON82195.1, OON82323.1, OON81744.1, OON81745.1, OON81746.1, OON81747.1, OON81748.1, OON81749.1, OON81228.1, OON80562.1, OON80563.1, OON80697.1, OON80062.1, OON79625.1, OON74930.1, OON74414.1, OON74004.1, OON72929.1, OON72930.1, OON72932.1, OON72530.1, OON72531.1, murQ, OON72346.1, OON72347.1, OON72304.1, OON72305.1, OON72062.1 -> Mixed, incl. Beta-lactamase-related, and Beta-lactamase, class-A
OON82643.1, OON83047.1, OON82195.1, OON82323.1, OON81744.1, OON81745.1, OON81746.1, OON81747.1, OON81748.1, OON81749.1, OON81228.1, OON80562.1, OON80563.1, OON80697.1, OON79625.1, OON74930.1, OON74414.1, OON74004.1, OON72531.1, murQ, OON72346.1, OON72347.1, OON72304.1, OON72305.1, OON72062.1 -> Mixed, incl. Beta-lactamase-related, and Beta-lactamase, class-A
OON82643.1, OON83047.1, OON82323.1, OON81744.1, OON81745.1, OON81746.1, OON81747.1, OON81748.1, OON81749.1, OON81228.1, OON74930.1, OON74414.1, OON72531.1, murQ, OON72346.1, OON72347.1, OON72304.1, OON72305.1, OON72062.1 -> Mixed, incl. Beta-lactamase-related, and Glycoside hydrolase, family 3, N-terminal
OON82643.1, OON83047.1, OON82323.1, OON81228.1, OON74930.1, OON74414.1, OON72531.1, murQ, OON72346.1, OON72347.1, OON72304.1, OON72305.1, OON72062.1 -> Mixed, incl. Beta-lactamase-related, and Glycoside hydrolase, family 3, N-terminal
OON82323.1, OON81228.1, OON74930.1, OON72531.1, OON72062.1 -> Glycoside hydrolase, family 3, N-terminal, and Beta-lactamase-related
OON82643.1, murQ, OON72346.1, OON72347.1, OON72304.1, OON72305.1 -> Mixed, incl. SIS domain, and Pyrophosphatase activity
OON81744.1, OON81745.1, OON81746.1, OON81747.1, OON81748.1, OON81749.1 -> Mixed, incl. Carbon fixation pathways in prokaryotes, and X-Pro dipeptidyl-peptidase C-terminal non-catalytic domain
OON82195.1, OON80562.1, OON80563.1, OON80697.1, OON79625.1, OON74004.1 -> Beta-lactamase, class-A, and Glycosyl hydrolases family 25
OON82423.1, OON81938.1, B1H18_09105, OON79619.1, B1H18_28055, B1H18_31600 -> NAD+ binding, and Enoyl-CoA hydratase/isomerase, conserved site
OON80062.1, OON72929.1, OON72930.1, OON72932.1, OON72530.1 -> Mixed, incl. Transcription regulator HTH, AraC- type, and Activator of Hsp90 ATPase homologue 1-like, C-terminal
OON82931.1, OON81875.1, OON80651.1, OON79713.1, OON78910.1, OON78911.1, dtd, OON77354.1, OON77355.1, OON77357.1, OON76682.1, OON76688.1, OON75333.1, rbpA, OON74751.1, OON73435.1, OON72321.1, OON72322.1, OON72323.1, OON72324.1, OON72325.1, OON72052.1, OON72053.1 -> Mixed, incl. Transmembrane secretion effector, and SNARE associated Golgi protein
OON81875.1, OON79713.1, OON78910.1, OON78911.1, dtd, OON77354.1, OON77355.1, OON77357.1, OON76682.1, OON76688.1, OON75333.1, rbpA, OON74751.1, OON73435.1 -> Mixed, incl. SNARE associated Golgi protein, and Transmembrane secretion effector
OON81875.1, OON79713.1, rbpA, OON74751.1, OON73435.1 -> Mixed, incl. RbpA superfamily, and Transmembrane secretion effector
OON77354.1, OON77355.1, OON77357.1, OON76682.1, OON76688.1, OON75333.1 -> SNARE associated Golgi protein, and Transmembrane secretion effector
OON80651.1, OON72321.1, OON72322.1, OON72323.1, OON72324.1, OON72325.1 -> Mixed, incl. RNA ligase activity, and Purine nucleobase transport
OON79707.1, OON79709.1, OON79710.1, OON79711.1, OON79712.1, OON79748.1, OON78784.1, OON78785.1, OON77414.1, B1H18_19325, OON72168.1 -> Mixed, incl. Glutamate-cysteine ligase activity, and Dipeptidylpeptidase IV, N-terminal domain
OON79707.1, OON79709.1, OON79710.1, OON79711.1, OON79712.1, OON79748.1 -> Mixed, incl. Dipeptidylpeptidase IV, N-terminal domain, and Clavaminate synthase-like
OON78784.1, OON78785.1, OON77414.1, B1H18_19325, OON72168.1 -> Glutamine synthetase/guanido kinase, catalytic domain, and Type II CAAX prenyl endopeptidase Rce1-like
OON82741.1, OON82743.1, OON83026.1, OON82744.1, OON82745.1, OON82746.1, OON82820.1, OON82821.1, OON81678.1, B1H18_06005, OON81701.1, OON81754.1, OON81755.1, OON81102.1, OON80872.1, B1H18_12440, OON80666.1, OON79629.1, htpX, OON79631.1, OON79660.1, OON79661.1, htpX-2, OON78445.1, OON78446.1, OON77315.1, B1H18_20440, OON76196.1, OON76197.1, OON72744.1, OON72774.1, OON72173.1, OON72174.1, OON72175.1, OON72176.1, OON71901.1 -> Mostly uncharacterized, incl. 4Fe-4S single cluster domain, and Sulfotransferase, S. mansonii-type
OON82741.1, OON82743.1, OON83026.1, OON82744.1, OON82745.1, OON82746.1, B1H18_06005, OON81701.1, OON81102.1, B1H18_12440, OON80666.1, B1H18_20440, OON72744.1, OON72774.1, OON72173.1, OON72174.1, OON72175.1, OON72176.1, OON71901.1 -> Mixed, incl. Sulfotransferase, S. mansonii-type, and CocE/Serine esterase
B1H18_06005, OON81701.1, OON81102.1, B1H18_20440, OON72744.1, OON72774.1, OON72173.1, OON72174.1, OON72175.1, OON72176.1, OON71901.1 -> Mixed, incl. CocE/Serine esterase, and Peptidase C14, caspase domain
OON81102.1, B1H18_20440, OON72175.1, OON72176.1, OON71901.1 -> Mixed, incl. Domain of unknown function DUF1524, and X-Pro dipeptidyl-peptidase (S15 family)
OON82741.1, OON82743.1, OON83026.1, OON82744.1, OON82745.1, OON82746.1 -> Mixed, incl. Sulfotransferase, S. mansonii-type, and Glycosyltransferase 2-like
OON82820.1, OON82821.1, OON81678.1, OON81754.1, OON81755.1, OON80872.1, OON79629.1, htpX, OON79631.1, OON79660.1, OON79661.1, htpX-2, OON78445.1, OON78446.1, OON77315.1, OON76196.1, OON76197.1 -> Mixed, incl. 4Fe-4S single cluster domain, and Peptidase M48, protease HtpX, putative
OON82820.1, OON82821.1, OON81678.1, OON80872.1, OON79629.1, htpX, OON79631.1, OON79660.1, OON79661.1, OON76196.1, OON76197.1 -> Mixed, incl. 4Fe-4S single cluster domain, and Peptidase M48, protease HtpX, putative
OON82820.1, OON82821.1, OON81678.1, OON79660.1, OON79661.1 -> Mixed, incl. Antibiotic catabolic process, and 4Fe-4S single cluster domain
OON81754.1, OON81755.1, htpX-2, OON78445.1, OON78446.1, OON77315.1 -> Mixed, incl. Peptidase M48, protease HtpX, putative, and Transglycosylase associated protein
OON82983.1, OON82984.1, OON82604.1, OON82605.1, OON82648.1, OON82649.1, OON82650.1, OON82651.1, OON82237.1, OON82238.1, OON82358.1, OON82447.1, OON82359.1, OON82361.1, OON82448.1, OON82362.1, OON81703.1, OON81704.1, OON81705.1, OON81706.1, OON81206.1, OON81207.1, OON81464.1, OON76985.1, OON76986.1, OON76987.1, OON76988.1, OON76989.1, OON75563.1, OON75564.1, OON75565.1, OON75566.1, OON75170.1, OON75191.1, OON75171.1, OON74418.1, OON74419.1, OON73819.1, OON73007.1, OON73008.1, OON73045.1, OON73046.1, OON72638.1, B1H18_29175 -> Mixed, incl. Amino acid ABC transporter, permease protein, 3-TM domain, and ABC-type glycine betaine transport system, substrate-binding domain
OON82983.1, OON82984.1, OON82604.1, OON82605.1, OON82648.1, OON82649.1, OON82650.1, OON82651.1, OON82237.1, OON82238.1, OON75563.1, OON75564.1, OON75565.1, OON75566.1, OON74418.1, OON74419.1, OON73819.1, OON73007.1, OON73008.1, OON73045.1, OON73046.1, OON72638.1, B1H18_29175 -> Mixed, incl. ABC-type glycine betaine transport system, substrate-binding domain, and Glycine betaine transport
OON82648.1, OON82649.1, OON82650.1, OON82651.1, OON75563.1, OON75564.1, OON75565.1, OON75566.1, OON73007.1, OON73008.1, OON73045.1, OON73046.1, OON72638.1, B1H18_29175 -> Mixed, incl. ABC-type glycine betaine transport system, substrate-binding domain, and Glycine betaine transport
OON82648.1, OON82649.1, OON82650.1, OON82651.1, OON72638.1, B1H18_29175 -> Mixed, incl. ABC-type glycine betaine transport system, substrate-binding domain, and Glycine betaine transport
OON82237.1, OON82238.1, OON74418.1, OON74419.1, OON73819.1 -> Amine transmembrane transporter activity, and Glycine betaine transport ATP-binding subunit
OON82358.1, OON82447.1, OON82359.1, OON82361.1, OON81703.1, OON81704.1, OON81705.1, OON81706.1, OON81206.1, OON81207.1, OON81464.1, OON76985.1, OON76986.1, OON76987.1, OON76988.1, OON76989.1, OON75170.1, OON75191.1, OON75171.1 -> Amino acid ABC transporter, permease protein, 3-TM domain, and ABC-type amino acid transport system, ATPase component, HisP-type
OON82358.1, OON82447.1, OON82359.1, OON82361.1, OON81703.1, OON81704.1, OON81705.1, OON81706.1, OON81206.1, OON81207.1, OON81464.1, OON75170.1, OON75191.1, OON75171.1 -> Amino acid ABC transporter, permease protein, 3-TM domain, and ABC-type amino acid transport system, ATPase component, HisP-type
OON81703.1, OON81704.1, OON81705.1, OON81706.1, OON81206.1, OON81207.1, OON81464.1 -> Amino acid ABC transporter, permease protein, 3-TM domain, and ABC-type amino acid transport system, ATPase component, HisP-type
OON76985.1, OON76986.1, OON76987.1, OON76988.1, OON76989.1 -> ABC transporter membrane protein permease protein ArtM/GltK/GlnP/TcyL/YhdX-like, and ABC-type amino acid transport system, ATPase component, HisP-type
OON82659.1, OON83040.1, OON82863.1, OON81364.1, B1H18_12410, OON80721.1, OON80088.1, OON80089.1, OON78894.1, OON76415.1, OON76416.1, fbpC, OON76480.1, OON76418.1, OON76419.1, OON76420.1, B1H18_21060, potA, OON76430.1, OON76431.1, OON76432.1, OON76433.1, B1H18_22235, OON75640.1, OON75641.1, OON75642.1, OON73017.1, OON73018.1, OON73037.1, OON73038.1, OON72933.1, OON72956.1 -> Mixed, incl. ABC3 transporter permease protein domain, and MacB, ATP-binding domain
